Clusters of the STRING functional association network
Organism: Mammaliicoccus lentus

Mixed, incl. Universal stress protein family, and Metalloendopeptidase activity: SCT85953.1, ybbM, ybbL, SCT90957.1, SCT91033.1, SCT91063.1, SCU17635.1, sceD, SCU40876.1, SCU40888.1, pinR
Universal stress protein family, and DNA strand exchange activity: SCT85953.1, SCU17635.1, sceD, SCU40876.1, SCU40888.1, pinR
Metalloendopeptidase activity, and Mtb iron assimilation by chelation: ybbM, ybbL, SCT90957.1, SCT91033.1, SCT91063.1
Mixed, incl. Nuclease-related domain, and CAT RNA binding domain: SCT83682.1, SCT84116.1, ytgP_1, rsuA, SCT84203.1, SCT84232.1, dat, SCT84284.1, trmB, SCT84343.1, ytnP, malY_1, SCU27930.1, SCU27943.1, SCU37696.1, SCU39134.1, SCU40718.1, glcT, SCU42109.1
Mixed, incl. Aminotransferase class IV, and RNA (guanine-N7)-methylation: SCT84116.1, ytgP_1, rsuA, SCT84203.1, SCT84232.1, dat, SCT84284.1, trmB
Nuclease-related domain, and Hydroxyacylglutathione hydrolase activity: SCT83682.1, SCT84343.1, SCU37696.1, SCU39134.1, SCU40718.1
Mostly uncharacterized, incl. Copper ion transport, and Rhodanese Homology Domain: SCT83997.1, SCT84022.1, SCT84038.1, SCT84094.1, copB, ydhK, fccB, pksB, moeZ, csoR_1, SCT96404.1, adhC, aiiB, blaZ, SCU04940.1, copZ_1, cls, yedJ, pcp, SCU11948.1, murI_1, yheI, yheH, cocE, copZ_2, copA_1, csoR_2, ymcA, miaB_1, SCU34052.1, SCU34069.1, SCU34091.1, SCU34111.1, SCU34164.1, SCU34182.1, aadK, SCU35072.1, SCU35092.1, SCU35106.1, arsR_1, arsB, pepA_3, SCU41870.1, SCU44609.1, yibN, SCU46058.1, copA_2, copZ_3, dps1, aadR, lacY_3, SCU46810.1, cadX, arsC, arsR_2, SCU46842.1, SCU46849.1, sodA
Mixed, incl. Rhodanese Homology Domain, and ABC transporter transmembrane region: SCT83997.1, SCT84022.1, SCT84038.1, SCT84094.1, fccB, pksB, moeZ, csoR_1, SCT96404.1, adhC, aiiB, blaZ, pcp, SCU11948.1, murI_1, yheI, yheH, cocE, ymcA, miaB_1, SCU34052.1, SCU34069.1, SCU34091.1, SCU34111.1, SCU34164.1, SCU34182.1, pepA_3, SCU41870.1, SCU44609.1, yibN, sodA
Mixed, incl. Rhodanese Homology Domain, and Antibiotic metabolic process: SCT83997.1, SCT84022.1, SCT84038.1, SCT84094.1, fccB, pksB, moeZ, csoR_1, SCT96404.1, adhC, aiiB, blaZ, pcp, SCU11948.1, murI_1, yheI, yheH, cocE, pepA_3, SCU41870.1, SCU44609.1, yibN, sodA
Mixed, incl. Rhodanese Homology Domain, and Antibiotic metabolic process: SCT83997.1, SCT84022.1, SCT84038.1, SCT84094.1, fccB, pksB, moeZ, csoR_1, SCT96404.1, adhC, aiiB, blaZ, pepA_3, SCU41870.1, SCU44609.1, yibN, sodA
Mixed, incl. Rhodanese Homology Domain, and Metal-sensitive transcriptional repressor: SCT83997.1, SCT84022.1, SCT84038.1, SCT84094.1, fccB, pksB, moeZ, csoR_1, SCT96404.1, SCU44609.1, yibN, sodA
Rhodanese Homology Domain, and Oxidoreductase activity, acting on a sulfur group of donors, quinone or similar compound as acceptor: SCT84094.1, fccB, pksB, moeZ, SCU44609.1, yibN, sodA
Mixed, incl. ABC transporter transmembrane region, and Asp/Glu/Hydantoin racemase: pcp, SCU11948.1, murI_1, yheI, yheH, cocE
Mixed, incl. ABC transporter transmembrane region, and TRAM domain: ymcA, miaB_1, SCU34052.1, SCU34069.1, SCU34091.1, SCU34111.1
Mixed, incl. Copper ion transport, and Helix_turn_helix, Arsenical Resistance Operon Repressor: copB, ydhK, SCU04940.1, copZ_1, cls, yedJ, copZ_2, copA_1, csoR_2, aadK, SCU35072.1, SCU35092.1, SCU35106.1, arsR_1, arsB, SCU46058.1, copA_2, copZ_3, dps1, aadR, lacY_3, SCU46810.1, cadX, arsC, arsR_2, SCU46842.1, SCU46849.1
Mixed, incl. Copper ion transport, and Sulfuric ester hydrolase activity: copB, ydhK, copZ_1, copZ_2, copA_1, csoR_2, SCU46058.1, copA_2, copZ_3, dps1, aadR
Heavy-metal-associated domain, and P-type ion transporter activity: copB, ydhK, copZ_1, copZ_2, copA_1, csoR_2
Mixed, incl. Haloacid dehalogenase-like hydrolase, and Oxidoreductase activity, acting on metal ions: SCU46058.1, copA_2, copZ_3, dps1, aadR
Mixed, incl. Helix_turn_helix, Arsenical Resistance Operon Repressor, and Arsenical resistance: aadK, SCU35072.1, SCU35092.1, SCU35106.1, arsR_1, arsB, lacY_3, SCU46810.1, cadX, arsC, arsR_2, SCU46842.1, SCU46849.1
Mixed, incl. Helix_turn_helix, Arsenical Resistance Operon Repressor, and Arsenical resistance: lacY_3, SCU46810.1, cadX, arsC, arsR_2, SCU46842.1, SCU46849.1
Mixed, incl. Arsenical resistance, and Response to organic substance: aadK, SCU35072.1, SCU35092.1, SCU35106.1, arsR_1, arsB
Mixed, incl. Iron-sulfur cluster assembly, and Transcription regulator Rrf2-type, conserved site: SCU14991.1, sufC, sufD, csd, uscU, sufB, ndh, SCU15994.1, SCU16031.1, SCU16062.1, pepA_2, SCU16144.1, SCU16171.1, malY_2, SCU38945.1, nsrR_1, nsrR_2, hmp, rarA, cymR, sspA
Mixed, incl. Iron-sulfur cluster assembly, and NADH dehydrogenase activity: SCU14991.1, sufC, sufD, csd, uscU, sufB, ndh, SCU15994.1, SCU16031.1, SCU16062.1, pepA_2, SCU16144.1, SCU16171.1, malY_2, SCU38945.1
Mixed, incl. NADH dehydrogenase activity, and FeS cluster biogenesis: ndh, SCU15994.1, SCU16031.1, SCU16062.1, SCU16144.1, SCU16171.1
SUF system FeS cluster assembly, SufBD, and Cysteine desulfurase activity: sufC, sufD, csd, uscU, sufB
Elongator protein 3, MiaB family, Radical SAM, and Protein alkylation: lepA, hemN, prmA, rsmE, miaB_2
Transcription regulator Rrf2-type, conserved site, and Gas transport: nsrR_1, nsrR_2, hmp, rarA, cymR
Mixed, incl. Thiamine-containing compound metabolic process, and Prosthetic group metabolic process: rot, SCU00450.1, yodC_1, SCU00513.1, thiE, thiM, thiD, tenA_1, moaA, mobA, moaD, moaE, mobB, moeA, moaC, moaB, moeB_1, narT, moeB_2, thiG, thiS, thiO, tenI, pdxK, nreC, nreB_1, nreA, narI, narJ, narH, narG, modC, modB, modA, fdhD, atl_2, SCU23701.1, fdhA, yjiY, SCU23802.1, SCU23835.1, yiiM, lytR_1, ntcA, argE, tenA_2, queH, yijE, SCU46104.1, marR, SCU46143.1, SCU46153.1, SCU46165.1, fabG_6, fabG_7, SCU46204.1
Mixed, incl. Thiamine-containing compound metabolic process, and Prosthetic group metabolic process: rot, thiE, thiM, thiD, tenA_1, moaA, mobA, moaD, moaE, mobB, moeA, moaC, moaB, moeB_1, narT, moeB_2, thiG, thiS, thiO, tenI, pdxK, nreC, nreB_1, nreA, narI, narJ, narH, narG, modC, modB, modA, fdhD, atl_2, SCU23701.1, fdhA, yjiY, SCU23802.1, SCU23835.1, yiiM, lytR_1, ntcA, argE, tenA_2, queH, yijE
Mixed, incl. Prosthetic group metabolic process, and Nitrate metabolic process: moaA, mobA, moaD, moaE, mobB, moeA, moaC, moaB, moeB_1, narT, nreC, nreB_1, nreA, narI, narJ, narH, narG, modC, modB, modA, fdhD, atl_2, SCU23701.1, fdhA, yjiY, SCU23802.1, SCU23835.1, yiiM, lytR_1, ntcA
Prosthetic group metabolic process, and Nitrate metabolic process: moaA, mobA, moaD, moaE, mobB, moeA, moaC, moaB, moeB_1, narT, nreC, nreB_1, nreA, narI, narJ, narH, narG, modC, modB, modA, fdhD, yiiM, ntcA
Prosthetic group metabolic process, and Molybdate ion transport: moaA, mobA, moaD, moaE, mobB, moeA, moaC, moaB, moeB_1, modC, modB, modA, fdhD
Prosthetic group metabolic process: moaA, mobA, moaD, moaE, mobB, moeA, moaC
Nitrate metabolic process: narT, narI, narJ, narH, narG
Mixed, incl. Response to starvation, and Molybdopterin oxidoreductase: atl_2, SCU23701.1, fdhA, yjiY, SCU23802.1, SCU23835.1, lytR_1
Thiamine-containing compound metabolic process: thiE, thiM, thiD, tenA_1, moeB_2, thiG, thiS, thiO, tenI, pdxK, tenA_2
Thiamine biosynthetic process: thiE, thiM, thiD, tenA_1, pdxK, tenA_2
Thiamine diphosphate metabolic process: moeB_2, thiG, thiS, thiO, tenI
Mixed, incl. Peptidase complex, and DNA integration: rseP, cdsA, uppS, frr, pyrH, codY, hslU, hslV, xerC_2, gid
Peptidase complex, and DNA integration: codY, hslU, hslV, xerC_2, gid
